Cell cycle organisation > organellar DNA replication > genome stability maintenance > recombinase (RecA)
Helianthus annuus, MapMan bin assignment (PLAZA 5.0)

Identifier: 13.5.8.1
Parent bin: Cell cycle organisation > organellar DNA replication > genome stability maintenance

Genes assigned to this bin (4):
- HanXRQChr04g0126181
- HanXRQChr06g0178581
- HanXRQChr10g0298191
- HanXRQChr11g0335181
